Organism: Aspergillus bertholletiae. Proteins placed by automatic annotation (unreviewed entries).

Sub-pathway: S-adenosyl-L-methionine from L-methionine
Step 1 of 1: methionine adenosyltransferase (EC 2.5.1.6). Genes: BDV26DRAFT_265813 (A0A5N7B2P6)
  L-methionine + ATP + H2O = S-adenosyl-L-methionine + phosphate + diphosphate [RHEA:21080]

Not placed at a step:
Other members. Genes: BDV26DRAFT_267907 (A0A5N7AZV2)

Pathway: S-adenosyl-L-methionine biosynthesis (amino-acid biosynthesis) in Aspergillus bertholletiae.
